Organism: Arthrobacter mobilis. Proteins placed by automatic annotation (unreviewed entries).

Sub-pathway: 7,8-dihydroneopterin triphosphate from GTP
Step 1 of 1: GTP cyclohydrolase I (EC 3.5.4.16). Genes: folE (HGG74_11175, A0A7X6HDE3)
  GTP + H2O = 7,8-dihydroneopterin 3'-triphosphate + formate + H(+) [RHEA:17473]

Pathway: 7,8-dihydroneopterin triphosphate biosynthesis (cofactor biosynthesis) in Arthrobacter mobilis.
